One subsystem of KBase model GCF_000953015.1, a genome-scale metabolic model of Candidatus Methylopumilus turicensis: 9 reactions and 11 genes.
The model file names no subsystems; reactions are grouped by the subsystem or pathway that their identifiers have in BiGG, VMH, KEGG or MetaCyc, so a group may be only a fragment of its pathway.

reaction | equation | compartment | EC | gene rule | PMID
L-Aspartic acid:oxygen oxidoreductase (deaminating) | H2O + O2 + L-Aspartate -> NH3 + H2O2 + Oxaloacetate | cytosol | 1.4.3.16, 1.4.3.2 | BN1209_RS05420 | -
L-Aspartate:2-oxoglutarate aminotransferase | 2-Oxoglutarate + L-Aspartate <-> L-Glutamate + Oxaloacetate | cytosol | 2.6.1.1 | BN1209_RS04600 and BN1209_RS02850 | -
L-glutamine:D-fructose-6-phosphate isomerase (deaminating) | L-Glutamine + D-fructose-6-phosphate <-> L-Glutamate + D-Glucosamine phosphate | cytosol | 2.6.1.16 | BN1209_RS08730 | -
L-Glutamate:ammonia ligase (ADP-forming) | ATP + NH3 + L-Glutamate -> ADP + Phosphate + L-Glutamine + H+ | cytosol | 6.3.1.2 | BN1209_RS08620 | -
L-Glutamine amidohydrolase | H2O + L-Glutamine -> NH3 + L-Glutamate | cytosol | 3.5.1.2, 3.5.1.38, 6.3.5.4 | BN1209_RS03040 | -
L-Glutamate:NADP+ oxidoreductase (transaminating) | NADP + 2 L-Glutamate <-> NADPH + 2-Oxoglutarate + L-Glutamine + H+ | cytosol | 1.4.1.13 | BN1209_RS08685 and BN1209_RS08680 and BN1209_RS07030 | -
L-aspartate:L-glutamine amido-ligase (AMP-forming) | H2O + ATP + L-Aspartate + L-Glutamine -> PPi + AMP + L-Glutamate + 2 H+ + L-Asparagine | cytosol | 6.3.5.4 | - | -
L-Citrulline:L-aspartate ligase (AMP-forming) | ATP + L-Aspartate + Citrulline <-> PPi + AMP + 2 H+ + L-Argininosuccinate | cytosol | 6.3.4.5 | BN1209_RS04950 | -
2-(Nomega-L-arginino)succinate arginine-lyase (fumarate-forming) | L-Argininosuccinate <-> L-Arginine + Fumarate | cytosol | 4.3.2.1 | BN1209_RS00120 | -

Subsystem: Alanine, aspartate and glutamate metabolism